# Cytoskeleton organisation > actin and tubulin folding > post-CCT Tubulin folding pathway > TFC tubulin folding cofactors > cofactor (TFC-A)

Organism: Digitaria exilis
Source: MapMan bin assignment (PLAZA 5.0)

Genes assigned to this bin (2):
- Dexi1B01G0030340
- Dexi1A01G0031380

Identifier: 20.3.3.1.1
Parent bin: Cytoskeleton organisation > actin and tubulin folding > post-CCT Tubulin folding pathway > TFC tubulin folding cofactors
